L-arginine biosynthesis in Litoreibacter ascidiaceicola

Class: Amino-acid biosynthesis. Proteins placed by automatic annotation (unreviewed entries).

Sub-pathway: N(2)-acetyl-L-ornithine from L-glutamate
Step 1 of 4: amino-acid N-acetyltransferase (EC 2.3.1.1); glutamate N-acetyltransferase (EC 2.3.1.35). Genes: argJ (SAMN05444273_106165, A0A1M5BW54)
  L-glutamate + acetyl-CoA = N-acetyl-L-glutamate + CoA + H(+) [RHEA:24292]
  N(2)-acetyl-L-ornithine + L-glutamate = N-acetyl-L-glutamate + L-ornithine [RHEA:15349]
Step 2 of 4: acetylglutamate kinase (EC 2.7.2.8). Genes: argB (SAMN05444273_103249, A0A1M4XP97)
  N-acetyl-L-glutamate + ATP = N-acetyl-L-glutamyl 5-phosphate + ADP [RHEA:14629]
Step 3 of 4: N-acetyl-gamma-glutamyl-phosphate reductase (EC 1.2.1.38). Genes: argC (SAMN05444273_102464, A0A1M4W1W6)
  N-acetyl-L-glutamate 5-semialdehyde + phosphate + NADP(+) = N-acetyl-L-glutamyl 5-phosphate + NADPH + H(+) [RHEA:21588]
Step 4 of 4: acetylornithine transaminase (EC 2.6.1.11). Genes: argD (SAMN05444273_103530, A0A1M4YFQ2)
  N(2)-acetyl-L-ornithine + 2-oxoglutarate = N-acetyl-L-glutamate 5-semialdehyde + L-glutamate [RHEA:18049]

Sub-pathway: carbamoyl phosphate from bicarbonate
Step 1 of 1: carbamoyl-phosphate synthase (glutamine-hydrolyzing) (EC 6.3.5.5). Genes: carA (SAMN05444273_101307, A0A1M4T513)
  hydrogencarbonate + L-glutamine + 2 ATP + H2O = carbamoyl phosphate + L-glutamate + 2 ADP + phosphate + 2 H(+) [RHEA:18633]
  L-glutamine + H2O = L-glutamate + NH4(+) [RHEA:15889]
Step 1 of 1: carbamoyl-phosphate synthase (glutamine-hydrolyzing) (EC 6.3.5.5); carbamoyl-phosphate synthase (ammonia) (EC 6.3.4.16). Genes: carB (SAMN05444273_104128, A0A1M4ZCB9)
  hydrogencarbonate + L-glutamine + 2 ATP + H2O = carbamoyl phosphate + L-glutamate + 2 ADP + phosphate + 2 H(+) [RHEA:18633]
  hydrogencarbonate + NH4(+) + 2 ATP = carbamoyl phosphate + 2 ADP + phosphate + 2 H(+) [RHEA:18029]

Sub-pathway: L-arginine from L-ornithine and carbamoyl phosphate
Step 2 of 3: argininosuccinate synthase (EC 6.3.4.5). Genes: argG (SAMN05444273_105298, A0A1M5B3V4)
  L-citrulline + L-aspartate + ATP = 2-(N(omega)-L-arginino)succinate + AMP + diphosphate + H(+) [RHEA:10932]
Step 3 of 3: argininosuccinate lyase (EC 4.3.2.1). Genes: argH (SAMN05444273_10545, A0A1M5AHW3)
  2-(N(omega)-L-arginino)succinate = fumarate + L-arginine [RHEA:24020]
